EMBL GEMs Leptospira wolbachii serovar Codice str CDC: Carbohydrates and related molecules
Organism: Leptospira wolbachii serovar Codice str CDC
5 reactions and 4 genes.
The model file names no subsystems; reactions are grouped by the subsystem or pathway that their identifiers have in BiGG, VMH, KEGG or MetaCyc, so a group may be only a fragment of its pathway.

reaction | equation | compartment | EC | gene rule | PMID
ALDD3: Aldehyde dehydrogenase  propanal  NAD | H2O + NAD+ + Propanal => 2 H+ + NADH + Propionate (n-C3:0) | cytosol | - | WP_015679707.1 or WP_015681394.1 | -
ALDD31_1: Aldehyde dehydrogenase  aminoacetaldehyde  NAD | H2O + NAD+ + Aminoacetaldehyde => Glycine + H+ + NADH | cytosol | - | WP_015679707.1 or WP_015681394.1 | -
ALDD6: Aldehyde dehydrogenase  hexanal  NAD | H2O + NAD+ + Hexanal => 2 H+ + Hexanoate (n-C6:0) + NADH | cytosol | 1.2.1.3, 1.2.1.36, 1.2.1.48 | WP_015679707.1 or WP_015681394.1 | -
ARABRr: Arabinose reductase | L-Arabinose + H+ + NADPH <=> NADP+ + L Arabinitol | cytosol | 1.1.1.2, 1.1.1.21 | WP_015680257.1 | -
MLTG6: Maltodextrin glucosidase  dextrin | 2 H2O + Dextrin => 2 D-Glucose | cytosol | - | WP_015680224.1 | -